One subsystem of Gut microbiome atlas model msp_1520, a genome-scale metabolic model of unclassified Gemmiger (metagenomic species pangenome msp_1520): 17 reactions.
The model file names no subsystems; reactions are grouped by the subsystem or pathway that their identifiers have in BiGG, VMH, KEGG or MetaCyc, so a group may be only a fragment of its pathway.

1. S-Adenosyl-L-homocysteine homocysteinylribohydrolase, EC 3.2.2.9
   H2O + S-Adenosyl-homocysteine <=> Adenine + S-Ribosylhomocysteine  (cytosol)

2. Methylthioadenosine methylthioribohydrolase, EC 3.2.2.16, 3.2.2.9
   H2O + 5-Methylthioadenosine <=> Adenine + 5-Methylthio-D-ribose  (cytosol)

3. serine O-acetyltransferase, EC 2.3.1.30
   Acetyl-CoA + L-Serine => CoA + O-Acetyl-L-serine  (cytosol)

4. O3-Acetyl-L-serine acetate-lyase (adding hydrogen sulfide), EC 2.5.1.47, 2.5.1.65, 4.2.99.8
   H2S + O-Acetyl-L-serine => Acetate + H+ + L-Cysteine  (cytosol)

5. L-Cysteine L-homocysteine-lyase (deaminating), EC 4.1.99.1, 4.4.1.1, 4.4.1.8
   H2O + L-Cysteine => NH3 + Pyruvate + H2S  (cytosol)

6. L-Cystine Lysteine-lyase (deaminating), EC 4.4.1.1, 4.4.1.8
   H2O + L-Cystine <=> NH3 + Pyruvate + Thiocysteine  (cytosol)

7. O-Acetyl-L-homoserine acetate-lyase (adding methanethiol), EC 2.5.1.49, 4.2.99.8, 4.2.99.10
   H2S + O-Acetyl-L-homoserine => Acetate + H+ + Homocysteine  (cytosol)

8. 5-Methyltetrahydrofolate:L-homocysteine S-methyltransferase, EC 2.1.1.13, 2.1.1.14
   5-Methyltetrahydrofolate + Homocysteine => L-Methionine + Tetrahydrofolate  (cytosol)

9. ATP:L-methione S-adenosyltransferase, EC 2.5.1.6
   H2O + ATP + L-Methionine <=> Phosphate + PPi + S-Adenosyl-L-methionine  (cytosol)

10. L-Cysteine:oxygen oxidoreductase, EC 1.13.11.20
   O2 + L-Cysteine => H+ + 3-Sulfinoalanine  (cytosol)

11. L-Cysteine:2-oxoglutarate aminotransferase, EC 2.6.1.3, 2.6.1.1
   2-Oxoglutarate + L-Cysteine <=> L-Glutamate + Mercaptopyruvate  (cytosol)

12. L-Cysteate:2-oxoglutarate aminotransferase, EC 2.6.1.1
   2-Oxoglutarate + L-Cysteate <=> L-Glutamate + 3-Sulfopyruvate  (cytosol)

13. 3-Sulfino-L-alanine:2-oxoglutarate aminotransferase, EC 2.6.1.1
   L-Glutamate + 3-Sulfinopyruvate => 2-Oxoglutarate + 3-Sulfinoalanine  (cytosol)

14. S-Adenosylmethioninamine:putrescine 3-aminopropyltransferase, EC 2.5.1.16
   Putrescine + S-Adenosylmethioninamine => H+ + 5-Methylthioadenosine + Spermidine  (cytosol)

15. S-Adenosylmethioninamine:putrescine 3-aminopropyltransferase, EC 2.5.1.16, 2.5.1.22
   Spermidine + S-Adenosylmethioninamine => H+ + 5-Methylthioadenosine + Spermine  (cytosol)

16. O-Acetyl-L-homoserine acetate-lyase (adding methanethiol), EC 2.5.1.49
   H2S2O3 + O-Acetyl-L-homoserine + trdrd => Acetate + Sulfite + Homocysteine + trdox  (cytosol)

17. L-cysteate bisulfite-lyase (deaminating), EC 4.4.1.25
   H2O + L-Cysteate => NH3 + Pyruvate + Sulfite  (cytosol)

Subsystem: Cysteine and methionine metabolism